Pathway: Valine, leucine and isoleucine biosynthesis - Brucella anthropi OAB
KEGG pathway oah00290
Organism: Brucella anthropi OAB (Prokaryotes > Bacteria > Alphaproteobacteria > Brucella)
Projected from a reference pathway through KEGG orthologs, so not all of it need apply to this organism.
Class: Metabolism > Amino acid metabolism

## Valine/isoleucine biosynthesis, pyruvate => valine / 2-oxobutanoate => isoleucine (module M00019, complete in this genome)
(1) Pyruvate => (S)-2-Acetolactate. (S)-2-Acetolactate + CO2 <=> 2 Pyruvate (R00226, EC 2.2.1.6). Catalysed by acetolactate synthase I/II/III large subunit: DR92_4172, DR92_976, ilvB (DR92_1290); acetolactate synthase I/III small subunit: ilvN (DR92_1291).
(2) (S)-2-Acetolactate <=> 3-Hydroxy-3-methyl-2-oxobutanoic acid (R05071, EC 1.1.1.86). Catalysed by ketol-acid reductoisomerase: ilvC (DR92_1299).
(3) 3-Hydroxy-3-methyl-2-oxobutanoic acid <=> (R)-2,3-Dihydroxy-3-methylbutanoate. (R)-2,3-Dihydroxy-3-methylbutanoate + NADP+ <=> 3-Hydroxy-3-methyl-2-oxobutanoic acid + NADPH + H+ (R04440, EC 1.1.1.86). Catalysed by ketol-acid reductoisomerase: ilvC.
* Alternative to steps 2-3: (S)-2-Acetolactate => (R)-2,3-Dihydroxy-3-methylbutanoate. (R)-2,3-Dihydroxy-3-methylbutanoate + NADP+ <=> (S)-2-Acetolactate + NADPH + H+ (R04439, EC 1.1.1.86). Catalysed by ketol-acid reductoisomerase: ilvC.
(4) (R)-2,3-Dihydroxy-3-methylbutanoate => 3-Methyl-2-oxobutanoic acid. (R)-2,3-Dihydroxy-3-methylbutanoate <=> 3-Methyl-2-oxobutanoic acid + H2O (R04441, EC 4.2.1.9). Catalysed by dihydroxy-acid dehydratase: ilvD (DR92_135).
(5) 3-Methyl-2-oxobutanoic acid => L-Valine. L-Valine + 2-Oxoglutarate <=> 3-Methyl-2-oxobutanoic acid + L-Glutamate (R01214, EC 2.6.1.42). Catalysed by branched-chain amino acid aminotransferase: ilvE (DR92_1131), DR92_2720.
(6) New starting compound: 2-Oxobutanoate => (S)-2-Aceto-2-hydroxybutanoate. Pyruvate + 2-Oxobutanoate <=> (S)-2-Aceto-2-hydroxybutanoate + CO2 (R08648, EC 2.2.1.6). Catalysed by acetolactate synthase I/II/III large subunit: DR92_4172, DR92_976, ilvB; acetolactate synthase I/III small subunit: ilvN.
(7) (S)-2-Aceto-2-hydroxybutanoate <=> (R)-3-Hydroxy-3-methyl-2-oxopentanoate (R05069, EC 1.1.1.86). Catalysed by ketol-acid reductoisomerase: ilvC.
(8) (R)-3-Hydroxy-3-methyl-2-oxopentanoate <=> (R)-2,3-Dihydroxy-3-methylpentanoate. (R)-2,3-Dihydroxy-3-methylpentanoate + NADP+ <=> (R)-3-Hydroxy-3-methyl-2-oxopentanoate + NADPH + H+ (R05068, EC 1.1.1.86). Catalysed by ketol-acid reductoisomerase: ilvC.
(9) (R)-2,3-Dihydroxy-3-methylpentanoate => (S)-3-Methyl-2-oxopentanoic acid. (R)-2,3-Dihydroxy-3-methylpentanoate <=> (S)-3-Methyl-2-oxopentanoic acid + H2O (R05070, EC 4.2.1.9). Catalysed by dihydroxy-acid dehydratase: ilvD.
(10) (S)-3-Methyl-2-oxopentanoic acid => L-Isoleucine. L-Isoleucine + 2-Oxoglutarate <=> (S)-3-Methyl-2-oxopentanoic acid + L-Glutamate (R02199, EC 2.6.1.42). Catalysed by branched-chain amino acid aminotransferase: ilvE, DR92_2720.

## Leucine biosynthesis, 2-oxoisovalerate => 2-oxoisocaproate (module M00432, complete in this genome)
(1) 3-Methyl-2-oxobutanoic acid + Acetyl-CoA => alpha-Isopropylmalate. alpha-Isopropylmalate + CoA <=> Acetyl-CoA + 3-Methyl-2-oxobutanoic acid + H2O (R01213, EC 2.3.3.13). Catalysed by 2-isopropylmalate synthase: leuA (DR92_1083), DR92_2086.
(2) alpha-Isopropylmalate <=> (2R,3S)-3-Isopropylmalate. alpha-Isopropylmalate <=> 2-Isopropylmaleate + H2O (R03968, EC 4.2.1.33). Catalysed by 3-isopropylmalate/(R)-2-methylmalate dehydratase large subunit: leuC (DR92_488); 3-isopropylmalate/(R)-2-methylmalate dehydratase small subunit: leuD (DR92_3191). Then: (2R,3S)-3-Isopropylmalate <=> 2-Isopropylmaleate + H2O (R04001, EC 4.2.1.33). Catalysed by 3-isopropylmalate/(R)-2-methylmalate dehydratase large subunit: leuC; 3-isopropylmalate/(R)-2-methylmalate dehydratase small subunit: leuD.
(3) (2R,3S)-3-Isopropylmalate => 4-Methyl-2-oxopentanoate. (2R,3S)-3-Isopropylmalate + NAD+ <=> (2S)-2-Isopropyl-3-oxosuccinate + NADH + H+ (R04426, EC 1.1.1.85). Catalysed by 3-isopropylmalate dehydrogenase: leuB (DR92_3201). Then: 4-Methyl-2-oxopentanoate + CO2 <=> (2S)-2-Isopropyl-3-oxosuccinate (R01652). Non-enzymatic.

## Isoleucine biosynthesis, pyruvate => 2-oxobutanoate (module M00535, partly present)
(1) Pyruvate => (R)-2-Methylmalate. Reaction R07399. No gene is listed for this step.
(2) (R)-2-Methylmalate => 2-Methylmaleate. (R)-2-Methylmalate <=> 2-Methylmaleate + H2O (R03896, EC 4.2.1.35). Catalysed by 3-isopropylmalate/(R)-2-methylmalate dehydratase large subunit: leuC; 3-isopropylmalate/(R)-2-methylmalate dehydratase small subunit: leuD.
(3) 2-Methylmaleate => D-erythro-3-Methylmalate. 2-Methylmaleate + H2O <=> D-erythro-3-Methylmalate (R03898, EC 4.2.1.35). Catalysed by 3-isopropylmalate/(R)-2-methylmalate dehydratase large subunit: leuC; 3-isopropylmalate/(R)-2-methylmalate dehydratase small subunit: leuD.
(4) D-erythro-3-Methylmalate => 2-Oxobutanoate. 2-Oxobutanoate + CO2 + NADH + H+ <=> D-erythro-3-Methylmalate + NAD+ (R00994, EC 1.1.1.85). Catalysed by 3-isopropylmalate dehydrogenase: leuB.

## Further reactions
* L-Threonine => 2-Oxobutanoate. L-Threonine <=> 2-Oxobutanoate + Ammonia (R00996, EC 4.3.1.19). Catalysed by threonine dehydratase: ilvA (DR92_1633), eutB (DR92_3017).
* L-Leucine <=> 4-Methyl-2-oxopentanoate. L-Leucine + 2-Oxoglutarate <=> 4-Methyl-2-oxopentanoate + L-Glutamate (R01090, EC 2.6.1.42). Catalysed by branched-chain amino acid aminotransferase: ilvE, DR92_2720.

## Compounds on the reference map, across all species
Pyruvate; Acetyl-CoA; 2-Oxobutanoate; L-Leucine; 3-Methyl-2-oxobutanoic acid; L-Valine; L-Threonine; 4-Methyl-2-oxopentanoate; L-Isoleucine; (S)-3-Methyl-2-oxopentanoic acid; 2-Methylmaleate; alpha-Isopropylmalate; (R)-2-Methylmalate; 2-Isopropylmaleate; 3-Hydroxy-3-methyl-2-oxobutanoic acid; (2S)-2-Isopropyl-3-oxosuccinate; (R)-2,3-Dihydroxy-3-methylbutanoate; (2R,3S)-3-Isopropylmalate; (S)-2-Aceto-2-hydroxybutanoate; (R)-2,3-Dihydroxy-3-methylpentanoate; (S)-2-Acetolactate; D-erythro-3-Methylmalate; (R)-3-Hydroxy-3-methyl-2-oxopentanoate

## Modules complete in this genome
* Valine/isoleucine biosynthesis, pyruvate => valine / 2-oxobutanoate => isoleucine (M00019)
* Isoleucine biosynthesis, threonine => 2-oxobutanoate => isoleucine (M00570)
* Leucine biosynthesis, 2-oxoisovalerate => 2-oxoisocaproate (M00432)

## Related pathways
* Glycine, serine and threonine metabolism; Valine, leucine and isoleucine degradation; Pyruvate metabolism
